# RNA processing > RNA export > receptor-mediated nuclear transport > cargo adapter protein activities

Organism: Zea mays
Source: MapMan bin assignment (MapMan store resource 537)

RNA processing > RNA export > receptor-mediated nuclear transport > cargo adapter protein activities > trimethylguanosine-capped RNA import adaptor (Snurportin) (1):
- LOC100502008 (uncharacterized LOC100502008)

RNA processing > RNA export > receptor-mediated nuclear transport > cargo adapter protein activities > snRNA export adaptor (PHAX) (1):
- LOC100278489 (uncharacterized LOC100278489)

Identifier: 16.3.1.2
Parent bin: RNA processing > RNA export > receptor-mediated nuclear transport
Child terms with annotated genes: RNA processing > RNA export > receptor-mediated nuclear transport > cargo adapter protein activities > trimethylguanosine-capped RNA import adaptor (Snurportin) (1); RNA processing > RNA export > receptor-mediated nuclear transport > cargo adapter protein activities > snRNA export adaptor (PHAX) (1)
